Pentose phosphate pathway in Micromonospora citrea

Class: Carbohydrate degradation. Proteins placed by automatic annotation (unreviewed entries).

Sub-pathway: D-glyceraldehyde 3-phosphate and beta-D-fructose 6-phosphate from D-ribose 5-phosphate and D-xylulose 5-phosphate (non-oxidative stage)
Step 2 of 3: transaldolase (EC 2.2.1.2). Genes: tal (GA0070606_5178, A0A1C6VTX5)
  D-sedoheptulose 7-phosphate + D-glyceraldehyde 3-phosphate = D-erythrose 4-phosphate + beta-D-fructose 6-phosphate [RHEA:17053]

Sub-pathway: D-ribulose 5-phosphate from D-glucose 6-phosphate (oxidative stage)
Step 1 of 3: glucose-6-phosphate dehydrogenase (NADP(+)) (EC 1.1.1.49); glucose-6-phosphate dehydrogenase [NAD(P)(+)] (EC 1.1.1.363). Genes: zwf (GA0070606_5176, A0A1C6VTQ6)
  D-glucose 6-phosphate + NADP(+) = 6-phospho-D-glucono-1,5-lactone + NADPH + H(+) [RHEA:15841]
Step 2 of 3: 6-phosphogluconolactonase (EC 3.1.1.31). Genes: pgl (GA0070606_5174, A0A1C6VTT5)
  6-phospho-D-glucono-1,5-lactone + H2O = 6-phospho-D-gluconate + H(+) [RHEA:12556]
Step 3 of 3: phosphogluconate dehydrogenase (NADP(+)-dependent, decarboxylating) (EC 1.1.1.44). Genes: GA0070606_4654 (A0A1C6VNI0)
  6-phospho-D-gluconate + NADP(+) = D-ribulose 5-phosphate + CO2 + NADPH [RHEA:10116]
